One subsystem of Methylophilus_sp__Leaf414_SEED_model (roschlec/phdproject), a genome-scale metabolic model of Methylophilus sp. Leaf414: 6 reactions and 7 genes.
The model file names no subsystems; reactions are grouped by the subsystem or pathway that their identifiers have in BiGG, VMH, KEGG or MetaCyc, so a group may be only a fragment of its pathway.

- Glucose-1-phosphate + TTP ⇌ PPi + dTDPglucose in the cytosol_0. dTTP:alpha-D-glucose-1-phosphate thymidylyltransferase (EC 2.7.7.24), encoded by fig|6666666.367529.peg.2530 or fig|6666666.367529.peg.2065.
- dTDPglucose → H2O + dTDP-4-oxo-6-deoxy-D-glucose in the cytosol_0. dTDPglucose 4,6-hydro-lyase (EC 4.2.1.46), encoded by fig|6666666.367529.peg.2528.
- dTDP-4-oxo-6-deoxy-D-glucose ⇌ dTDP-4-oxo-L-rhamnose in the cytosol_0. dTDP-4-dehydro-6-deoxy-D-glucose 3,5-epimerase (EC 5.1.3.13), encoded by fig|6666666.367529.peg.2531.
- NADP + dTDP-rhamnose ⇌ NADPH + H+ + dTDP-4-oxo-L-rhamnose in the cytosol_0. dTDP-6-deoxy-L-mannose:NADP+ 4-oxidoreductase (EC 1.1.1.133), encoded by fig|6666666.367529.peg.2529 or fig|6666666.367529.peg.2529.
- H2O + Inositol 3-phosphate → Phosphate + L-Inositol in the cytosol_0. 1D myo Inositol 3 phosphate phosphohydrolase (EC 3.1.3.25), encoded by fig|6666666.367529.peg.2247.
- ATP + Streptomycin ⇌ ADP + Streptomycin 6-phosphate in the cytosol_0. ATP:streptomycin 6-phosphotransferase (EC 2.7.1.72), encoded by fig|6666666.367529.peg.1716.

Genes: fig|6666666.367529.peg.2531, fig|6666666.367529.peg.2528, fig|6666666.367529.peg.2530, fig|6666666.367529.peg.2065, fig|6666666.367529.peg.2247, fig|6666666.367529.peg.1716, fig|6666666.367529.peg.2529

Subsystem: Streptomycin biosynthesis